Reactions with no subsystem in Photobacterium phosphoreum (part 3 of 4)
Subsystem of Photobacterium_phosphoreum_A12_bc58__testmultiplegenomes.RAST.fbamodel (TheMEMOLab/SalmonMicrobialGenomeAtlas_SMGA), a genome-scale metabolic model of Photobacterium phosphoreum. It holds 324 reactions and 318 genes.

- Glycerol-3-phosphate + CDP-1,2-dihexadec-9-enoylglycerol ⇌ CMP + Phosphatidylglycerophosphate dihexadec-9-enoyl in the cytosol_0. Phosphatidylglycerol synthase (n-C16:1) (EC 2.7.8.5), encoded by Photobacterium_phosphoreum_A12_bc58__testmultiplegenomes.RAST.CDS.2681.
- H2O + Phosphatidylglycerophosphate dihexadec-9-enoyl → Phosphate + H+ + Phosphatidylglycerol dihexadec-9-enoyl in the cytosol_0. phosphatidylglycerol phosphate phosphatase (n-C16:1) (EC 3.1.3.27), encoded by (Photobacterium_phosphoreum_A12_bc58__testmultiplegenomes.RAST.CDS.1372 or Photobacterium_phosphoreum_A12_bc58__testmultiplegenomes.RAST.CDS.1371) or Photobacterium_phosphoreum_A12_bc58__testmultiplegenomes.RAST.CDS.2260.
- H2O + 1-Acyl-sn-glycero-3-phosphoglycerol hexadec-9-enoyl ⇌ H+ + Glycerophosphoglycerol + hexadecenoate in the cytosol_0. Lysophospholipase L1 (2-acylglycerophosphoglycerol, n-C16:1) (periplasm) (EC 3.1.1.5), encoded by Photobacterium_phosphoreum_A12_bc58__testmultiplegenomes.RAST.CDS.4334 or Photobacterium_phosphoreum_A12_bc58__testmultiplegenomes.RAST.CDS.525 or Photobacterium_phosphoreum_A12_bc58__testmultiplegenomes.RAST.CDS.4333.
- H2O + Glycerophosphoglycerol → H+ + Glycerol-3-phosphate + Glycerol in the cytosol_0. Glycerophosphodiester phosphodiesterase (Glycerophosphoglycerol) (EC 3.1.4.46), encoded by Photobacterium_phosphoreum_A12_bc58__testmultiplegenomes.RAST.CDS.3610.
- H2O + 2-Acyl-sn-glycero-3-phosphoglycerol dodecanoyl ⇌ H+ + ddca + Glycerophosphoglycerol in the cytosol_0. Lysophospholipase L2 (2-acylglycerophosphoglycerol, n-C12:0) (EC 3.1.1.5), encoded by Photobacterium_phosphoreum_A12_bc58__testmultiplegenomes.RAST.CDS.4333 or Photobacterium_phosphoreum_A12_bc58__testmultiplegenomes.RAST.CDS.525 or Photobacterium_phosphoreum_A12_bc58__testmultiplegenomes.RAST.CDS.4334.
- H2O + 1-Acyl-sn-glycero-3-phosphoethanolamine dodecanoyl ⇌ H+ + Glycerophosphoethanolamine + ddca in the cytosol_0. Lysophospholipase L1 (2-acylglycerophosphoethanolamine, n-C12:0) (periplasm) (EC 3.1.1.5), encoded by Photobacterium_phosphoreum_A12_bc58__testmultiplegenomes.RAST.CDS.4333 or Photobacterium_phosphoreum_A12_bc58__testmultiplegenomes.RAST.CDS.525 or Photobacterium_phosphoreum_A12_bc58__testmultiplegenomes.RAST.CDS.4334.
- H2O + 2-Acyl-sn-glycero-3-phosphoethanolamine octadec-11-enoyl ⇌ H+ + Glycerophosphoethanolamine + octadecenoate in the cytosol_0. Lysophospholipase L2 (2-acylglycerophosphoethanolamine, n-C18:1) (EC 3.1.1.5), encoded by Photobacterium_phosphoreum_A12_bc58__testmultiplegenomes.RAST.CDS.525 or Photobacterium_phosphoreum_A12_bc58__testmultiplegenomes.RAST.CDS.4333 or Photobacterium_phosphoreum_A12_bc58__testmultiplegenomes.RAST.CDS.4334.
- H2O + 2-Acyl-sn-glycero-3-phosphoethanolamine (n-C18:0) ⇌ H+ + Glycerophosphoethanolamine + ocdca in the cytosol_0. Lysophospholipase L2 (2-acylglycerophosphoethanolamine, n-C18:0) (EC 3.1.1.5), encoded by Photobacterium_phosphoreum_A12_bc58__testmultiplegenomes.RAST.CDS.525 or Photobacterium_phosphoreum_A12_bc58__testmultiplegenomes.RAST.CDS.4333 or Photobacterium_phosphoreum_A12_bc58__testmultiplegenomes.RAST.CDS.4334.
- H2O + 1-Acyl-sn-glycero-3-phosphoethanolamine tetradecanoyl ⇌ H+ + Glycerophosphoethanolamine + Myristic acid in the cytosol_0. Lysophospholipase L1 (2-acylglycerophosphoethanolamine, n-C14:0) (periplasm) (EC 3.1.1.5), encoded by Photobacterium_phosphoreum_A12_bc58__testmultiplegenomes.RAST.CDS.4334 or Photobacterium_phosphoreum_A12_bc58__testmultiplegenomes.RAST.CDS.525 or Photobacterium_phosphoreum_A12_bc58__testmultiplegenomes.RAST.CDS.4333.
- H2O + 1-Acyl-sn-glycero-3-phosphoethanolamine hexadecanoyl ⇌ H+ + Palmitate + Glycerophosphoethanolamine in the cytosol_0. Lysophospholipase L1 (2-acylglycerophosphoethanolamine, n-C16:0) (periplasm) (EC 3.1.1.5), encoded by Photobacterium_phosphoreum_A12_bc58__testmultiplegenomes.RAST.CDS.4334 or Photobacterium_phosphoreum_A12_bc58__testmultiplegenomes.RAST.CDS.4333 or Photobacterium_phosphoreum_A12_bc58__testmultiplegenomes.RAST.CDS.525.
- H2O + 1-Acyl-sn-glycero-3-phosphoglycerol hexadecanoyl ⇌ H+ + Palmitate + Glycerophosphoglycerol in the cytosol_0. Lysophospholipase L1 (2-acylglycerophosphoglycerol, n-C16:0) (periplasm) (EC 3.1.1.5), encoded by Photobacterium_phosphoreum_A12_bc58__testmultiplegenomes.RAST.CDS.4333 or Photobacterium_phosphoreum_A12_bc58__testmultiplegenomes.RAST.CDS.525 or Photobacterium_phosphoreum_A12_bc58__testmultiplegenomes.RAST.CDS.4334.
- H2O + 1-Acyl-sn-glycero-3-phosphoglycerol octadecanoyl ⇌ H+ + ocdca + Glycerophosphoglycerol in the cytosol_0. Lysophospholipase L1 (2-acylglycerophosphoglycerol, n-C18:0) (periplasm) (EC 3.1.1.5), encoded by Photobacterium_phosphoreum_A12_bc58__testmultiplegenomes.RAST.CDS.525 or Photobacterium_phosphoreum_A12_bc58__testmultiplegenomes.RAST.CDS.4333 or Photobacterium_phosphoreum_A12_bc58__testmultiplegenomes.RAST.CDS.4334.
- ATP + ocdca + 2-Acyl-sn-glycero-3-phosphoethanolamine (n-C18:0) → PPi + AMP + H+ + phosphatidylethanolamine dioctadecanoyl in the cytosol_0. 2-acyl-glycerophospho-ethanolamine acyltransferase (n-C18:0) (EC 2.3.1.40), encoded by Photobacterium_phosphoreum_A12_bc58__testmultiplegenomes.RAST.CDS.3059 or Photobacterium_phosphoreum_A12_bc58__testmultiplegenomes.RAST.CDS.4460 or Photobacterium_phosphoreum_A12_bc58__testmultiplegenomes.RAST.CDS.3060 or Photobacterium_phosphoreum_A12_bc58__testmultiplegenomes.RAST.CDS.4459 or Photobacterium_phosphoreum_A12_bc58__testmultiplegenomes.RAST.CDS.3058.
- ATP + ocdca + 2-Acyl-sn-glycero-3-phosphoglycerol octadecanoyl → PPi + AMP + H+ + Phosphatidylglycerol dioctadecanoyl in the cytosol_0. 2-acyl-glycerophospho-glycerol acyltransferase (n-C18:0) (EC 2.3.1.40), encoded by Photobacterium_phosphoreum_A12_bc58__testmultiplegenomes.RAST.CDS.3058 or Photobacterium_phosphoreum_A12_bc58__testmultiplegenomes.RAST.CDS.3059 or Photobacterium_phosphoreum_A12_bc58__testmultiplegenomes.RAST.CDS.3060 or Photobacterium_phosphoreum_A12_bc58__testmultiplegenomes.RAST.CDS.4459 or Photobacterium_phosphoreum_A12_bc58__testmultiplegenomes.RAST.CDS.4460.
- H2O + 1,2-dioctadecanoyl-sn-glycerol 3-phosphate ⇌ H+ + ocdca + 2-octadecanoyl-sn-glycerol 3-phosphate in the cytosol_0. Phospholipase A1 (phosphatidate, n-C18:0) (periplasm) (EC 3.1.1.32), encoded by Photobacterium_phosphoreum_A12_bc58__testmultiplegenomes.RAST.CDS.2774 or Photobacterium_phosphoreum_A12_bc58__testmultiplegenomes.RAST.CDS.4297.
- H2O + 2-Acyl-sn-glycero-3-phosphoglycerol octadecanoyl ⇌ H+ + ocdca + Glycerophosphoglycerol in the cytosol_0. Lysophospholipase L2 (2-acylglycerophosphoglycerol, n-C18:0) (EC 3.1.1.5), encoded by Photobacterium_phosphoreum_A12_bc58__testmultiplegenomes.RAST.CDS.525 or Photobacterium_phosphoreum_A12_bc58__testmultiplegenomes.RAST.CDS.4333 or Photobacterium_phosphoreum_A12_bc58__testmultiplegenomes.RAST.CDS.4334.
- H2O + 1-Acyl-sn-glycero-3-phosphoglycerol tetradec-7-enoyl ⇌ H+ + Glycerophosphoglycerol + tetradecenoate in the cytosol_0. Lysophospholipase L1 (2-acylglycerophosphoglycerol, n-C14:1) (periplasm) (EC 3.1.1.5), encoded by Photobacterium_phosphoreum_A12_bc58__testmultiplegenomes.RAST.CDS.525 or Photobacterium_phosphoreum_A12_bc58__testmultiplegenomes.RAST.CDS.4333 or Photobacterium_phosphoreum_A12_bc58__testmultiplegenomes.RAST.CDS.4334.
- H2O + 2-Acyl-sn-glycero-3-phosphoglycerol tetradecanoyl ⇌ H+ + Glycerophosphoglycerol + Myristic acid in the cytosol_0. Lysophospholipase L2 (2-acylglycerophosphoglycerol, n-C14:0) (EC 3.1.1.5), encoded by Photobacterium_phosphoreum_A12_bc58__testmultiplegenomes.RAST.CDS.4333 or Photobacterium_phosphoreum_A12_bc58__testmultiplegenomes.RAST.CDS.525 or Photobacterium_phosphoreum_A12_bc58__testmultiplegenomes.RAST.CDS.4334.
- H2O + 2-Acyl-sn-glycero-3-phosphoglycerol octadec-11-enoyl ⇌ H+ + Glycerophosphoglycerol + octadecenoate in the cytosol_0. Lysophospholipase L2 (2-acylglycerophosphoglycerol, n-C18:1) (EC 3.1.1.5), encoded by Photobacterium_phosphoreum_A12_bc58__testmultiplegenomes.RAST.CDS.525 or Photobacterium_phosphoreum_A12_bc58__testmultiplegenomes.RAST.CDS.4333 or Photobacterium_phosphoreum_A12_bc58__testmultiplegenomes.RAST.CDS.4334.
- H2O + 1-Acyl-sn-glycero-3-phosphoglycerol dodecanoyl ⇌ H+ + ddca + Glycerophosphoglycerol in the cytosol_0. Lysophospholipase L1 (2-acylglycerophosphoglycerol, n-C12:0) (periplasm) (EC 3.1.1.5), encoded by Photobacterium_phosphoreum_A12_bc58__testmultiplegenomes.RAST.CDS.4333 or Photobacterium_phosphoreum_A12_bc58__testmultiplegenomes.RAST.CDS.525 or Photobacterium_phosphoreum_A12_bc58__testmultiplegenomes.RAST.CDS.4334.
- H2O + 1-Acyl-sn-glycero-3-phosphoglycerol tetradecanoyl ⇌ H+ + Glycerophosphoglycerol + Myristic acid in the cytosol_0. Lysophospholipase L1 (2-acylglycerophosphoglycerol, n-C14:0) (periplasm) (EC 3.1.1.5), encoded by Photobacterium_phosphoreum_A12_bc58__testmultiplegenomes.RAST.CDS.4334 or Photobacterium_phosphoreum_A12_bc58__testmultiplegenomes.RAST.CDS.4333 or Photobacterium_phosphoreum_A12_bc58__testmultiplegenomes.RAST.CDS.525.
- H2O + 1-Acyl-sn-glycero-3-phosphoglycerol octadec-11-enoyl ⇌ H+ + Glycerophosphoglycerol + octadecenoate in the cytosol_0. Lysophospholipase L1 (2-acylglycerophosphoglycerol, n-C18:1) (periplasm) (EC 3.1.1.5), encoded by Photobacterium_phosphoreum_A12_bc58__testmultiplegenomes.RAST.CDS.525 or Photobacterium_phosphoreum_A12_bc58__testmultiplegenomes.RAST.CDS.4333 or Photobacterium_phosphoreum_A12_bc58__testmultiplegenomes.RAST.CDS.4334.
- H2O + 2-Acyl-sn-glycero-3-phosphoglycerol hexadec-9-enoyl ⇌ H+ + Glycerophosphoglycerol + hexadecenoate in the cytosol_0. Lysophospholipase L2 (2-acylglycerophosphoglycerol, n-C16:1) (EC 3.1.1.5), encoded by Photobacterium_phosphoreum_A12_bc58__testmultiplegenomes.RAST.CDS.525 or Photobacterium_phosphoreum_A12_bc58__testmultiplegenomes.RAST.CDS.4333 or Photobacterium_phosphoreum_A12_bc58__testmultiplegenomes.RAST.CDS.4334.
- ATP + hexadecenoate + 2-Acyl-sn-glycero-3-phosphoglycerol hexadec-9-enoyl → PPi + AMP + H+ + Phosphatidylglycerol dihexadec-9-enoyl in the cytosol_0. 2-acyl-glycerophospho-glycerol acyltransferase (n-C16:1) (EC 2.3.1.40), encoded by Photobacterium_phosphoreum_A12_bc58__testmultiplegenomes.RAST.CDS.4460 or Photobacterium_phosphoreum_A12_bc58__testmultiplegenomes.RAST.CDS.3060 or Photobacterium_phosphoreum_A12_bc58__testmultiplegenomes.RAST.CDS.4459 or Photobacterium_phosphoreum_A12_bc58__testmultiplegenomes.RAST.CDS.3059 or Photobacterium_phosphoreum_A12_bc58__testmultiplegenomes.RAST.CDS.3058.
- ATP + CoA + hexadecenoate → PPi + AMP + Hexadecenoyl-CoA in the cytosol_0. fatty-acid--CoA ligase (hexadecenoate), peroxisomal, encoded by Photobacterium_phosphoreum_A12_bc58__testmultiplegenomes.RAST.CDS.1691 or Photobacterium_phosphoreum_A12_bc58__testmultiplegenomes.RAST.CDS.1692 or Photobacterium_phosphoreum_A12_bc58__testmultiplegenomes.RAST.CDS.999 or Photobacterium_phosphoreum_A12_bc58__testmultiplegenomes.RAST.CDS.4154.
- H2O + 2-Acyl-sn-glycero-3-phosphoethanolamine hexadec-9-enoyl ⇌ H+ + Glycerophosphoethanolamine + hexadecenoate in the cytosol_0. Lysophospholipase L2 (2-acylglycerophosphoethanolamine, n-C16:1) (EC 3.1.1.5), encoded by Photobacterium_phosphoreum_A12_bc58__testmultiplegenomes.RAST.CDS.525 or Photobacterium_phosphoreum_A12_bc58__testmultiplegenomes.RAST.CDS.4333 or Photobacterium_phosphoreum_A12_bc58__testmultiplegenomes.RAST.CDS.4334.
- H2O + 1-Acyl-sn-glycero-3-phosphoethanolamine tetradec-7-enoyl ⇌ H+ + Glycerophosphoethanolamine + tetradecenoate in the cytosol_0. Lysophospholipase L1 (2-acylglycerophosphoethanolamine, n-C14:1) (periplasm) (EC 3.1.1.5), encoded by Photobacterium_phosphoreum_A12_bc58__testmultiplegenomes.RAST.CDS.4334 or Photobacterium_phosphoreum_A12_bc58__testmultiplegenomes.RAST.CDS.4333 or Photobacterium_phosphoreum_A12_bc58__testmultiplegenomes.RAST.CDS.525.
- ATP + tetradecenoate + 2-Acyl-sn-glycero-3-phosphoethanolamine tetradec-7-enoyl → PPi + AMP + H+ + phosphatidylethanolamine ditetradec-7-enoyl in the cytosol_0. 2-acyl-glycerophospho-ethanolamine acyltransferase (n-C14:1) (EC 2.3.1.40), encoded by Photobacterium_phosphoreum_A12_bc58__testmultiplegenomes.RAST.CDS.3058 or Photobacterium_phosphoreum_A12_bc58__testmultiplegenomes.RAST.CDS.4460 or Photobacterium_phosphoreum_A12_bc58__testmultiplegenomes.RAST.CDS.3060 or Photobacterium_phosphoreum_A12_bc58__testmultiplegenomes.RAST.CDS.4459 or Photobacterium_phosphoreum_A12_bc58__testmultiplegenomes.RAST.CDS.3059.
- ATP + octadecenoate + 2-Acyl-sn-glycero-3-phosphoglycerol octadec-11-enoyl → PPi + AMP + H+ + Phosphatidylglycerol dioctadec-11-enoyl in the cytosol_0. 2-acyl-glycerophospho-glycerol acyltransferase (n-C18:1) (EC 2.3.1.40), encoded by Photobacterium_phosphoreum_A12_bc58__testmultiplegenomes.RAST.CDS.3058 or Photobacterium_phosphoreum_A12_bc58__testmultiplegenomes.RAST.CDS.4460 or Photobacterium_phosphoreum_A12_bc58__testmultiplegenomes.RAST.CDS.3060 or Photobacterium_phosphoreum_A12_bc58__testmultiplegenomes.RAST.CDS.4459 or Photobacterium_phosphoreum_A12_bc58__testmultiplegenomes.RAST.CDS.3059.
- ATP + octadecenoate + 2-Acyl-sn-glycero-3-phosphoethanolamine octadec-11-enoyl → PPi + AMP + H+ + phosphatidylethanolamine dioctadec-11-enoyl in the cytosol_0. 2-acyl-glycerophospho-ethanolamine acyltransferase (n-C18:1) (EC 2.3.1.40), encoded by Photobacterium_phosphoreum_A12_bc58__testmultiplegenomes.RAST.CDS.3058 or Photobacterium_phosphoreum_A12_bc58__testmultiplegenomes.RAST.CDS.3060 or Photobacterium_phosphoreum_A12_bc58__testmultiplegenomes.RAST.CDS.4459 or Photobacterium_phosphoreum_A12_bc58__testmultiplegenomes.RAST.CDS.4460 or Photobacterium_phosphoreum_A12_bc58__testmultiplegenomes.RAST.CDS.3059.
- ATP + CoA + octadecenoate → PPi + AMP + Octadecenoyl-CoA in the cytosol_0. fatty-acid--CoA ligase (octadecenoate), encoded by Photobacterium_phosphoreum_A12_bc58__testmultiplegenomes.RAST.CDS.1692 or Photobacterium_phosphoreum_A12_bc58__testmultiplegenomes.RAST.CDS.1691 or Photobacterium_phosphoreum_A12_bc58__testmultiplegenomes.RAST.CDS.4154 or Photobacterium_phosphoreum_A12_bc58__testmultiplegenomes.RAST.CDS.999.
- → DNA replication in the cytosol_0. DNA replication, encoded by Photobacterium_phosphoreum_A12_bc58__testmultiplegenomes.RAST.CDS.3325 or ((Photobacterium_phosphoreum_A12_bc58__testmultiplegenomes.RAST.CDS.1821 or Photobacterium_phosphoreum_A12_bc58__testmultiplegenomes.RAST.CDS.1822) and (Photobacterium_phosphoreum_A12_bc58__testmultiplegenomes.RAST.CDS.3348 or Photobacterium_phosphoreum_A12_bc58__testmultiplegenomes.RAST.CDS.3347 or Photobacterium_phosphoreum_A12_bc58__testmultiplegenomes.RAST.CDS.3349) and (Photobacterium_phosphoreum_A12_bc58__testmultiplegenomes.RAST.CDS.616 or Photobacterium_phosphoreum_A12_bc58__testmultiplegenomes.RAST.CDS.617) and Photobacterium_phosphoreum_A12_bc58__testmultiplegenomes.RAST.CDS.611 and (Photobacterium_phosphoreum_A12_bc58__testmultiplegenomes.RAST.CDS.615 or Photobacterium_phosphoreum_A12_bc58__testmultiplegenomes.RAST.CDS.614) and (Photobacterium_phosphoreum_A12_bc58__testmultiplegenomes.RAST.CDS.1618 or Photobacterium_phosphoreum_A12_bc58__testmultiplegenomes.RAST.CDS.1617 or Photobacterium_phosphoreum_A12_bc58__testmultiplegenomes.RAST.CDS.1616) and (Photobacterium_phosphoreum_A12_bc58__testmultiplegenomes.RAST.CDS.289 or Photobacterium_phosphoreum_A12_bc58__testmultiplegenomes.RAST.CDS.288) and Photobacterium_phosphoreum_A12_bc58__testmultiplegenomes.RAST.CDS.3287 and Photobacterium_phosphoreum_A12_bc58__testmultiplegenomes.RAST.CDS.2875 and (Photobacterium_phosphoreum_A12_bc58__testmultiplegenomes.RAST.CDS.396 or Photobacterium_phosphoreum_A12_bc58__testmultiplegenomes.RAST.CDS.395) and Photobacterium_phosphoreum_A12_bc58__testmultiplegenomes.RAST.CDS.1802) or Photobacterium_phosphoreum_A12_bc58__testmultiplegenomes.RAST.CDS.2540 or Photobacterium_phosphoreum_A12_bc58__testmultiplegenomes.RAST.CDS.1208 or (Photobacterium_phosphoreum_A12_bc58__testmultiplegenomes.RAST.CDS.1053 or Photobacterium_phosphoreum_A12_bc58__testmultiplegenomes.RAST.CDS.1054) or Photobacterium_phosphoreum_A12_bc58__testmultiplegenomes.RAST.CDS.1005.
- H2O + ATP + GTP + Sulfate → Phosphate + PPi + GDP + H+ + APS in the cytosol_0. Sulfate adenyltransferase, encoded by (Photobacterium_phosphoreum_A12_bc58__testmultiplegenomes.RAST.CDS.938 or Photobacterium_phosphoreum_A12_bc58__testmultiplegenomes.RAST.CDS.939) and Photobacterium_phosphoreum_A12_bc58__testmultiplegenomes.RAST.CDS.940.
- Succinylbenzoyl-CoA → CoA + 1-4-Dihydroxy-2-naphthoate in the cytosol_0. O-Succinylbenzoyl-CoA 1,4-dihydroxy-2-naphthoate-lyase (EC 4.1.3.36), encoded by Photobacterium_phosphoreum_A12_bc58__testmultiplegenomes.RAST.CDS.2233.
- 12-methyl-3-hydroxy-tetra-decanoyl-ACP ⇌ H2O + 12-methyl-trans-tetra-dec-2-enoyl-ACP in the cytosol_0. 12-methyl-3-hydroxy-tetra-decanoyl-ACP hydro-lyase (EC 4.2.1.0), encoded by Photobacterium_phosphoreum_A12_bc58__testmultiplegenomes.RAST.CDS.2332 or Photobacterium_phosphoreum_A12_bc58__testmultiplegenomes.RAST.CDS.2333.
- H2O + LACT ⇌ D-Glucose + Galactose in the cytosol_0. Lactose galactohydrolase (EC 3.2.1.108, 3.2.1.23), encoded by Photobacterium_phosphoreum_A12_bc58__testmultiplegenomes.RAST.CDS.2459 or Photobacterium_phosphoreum_A12_bc58__testmultiplegenomes.RAST.CDS.2460.
- H2O + Bis(5'-adenosyl) pentaphosphate ⇌ ATP + ADP in the cytosol_0. P1 P5 bis5 adenosylpentaphosphate nucleotidohydrolase ATP forming (EC 3.6.1.61), encoded by Photobacterium_phosphoreum_A12_bc58__testmultiplegenomes.RAST.CDS.970.
- 8-methyl-3-hydroxy-decanoyl-ACP ⇌ H2O + 8-methyl-trans-dec-2-enoyl-ACP in the cytosol_0. 8-methyl-3-hydroxy-decanoyl-ACP hydro-lyase (EC 4.2.1.0), encoded by Photobacterium_phosphoreum_A12_bc58__testmultiplegenomes.RAST.CDS.2333 or Photobacterium_phosphoreum_A12_bc58__testmultiplegenomes.RAST.CDS.2332.
- S-Adenosyl-L-methionine + Tetrahydropteroyltri-L-glutamate → S-Adenosyl-homocysteine + H+ + 5-Methyltetrahydropteroyltri-L-glutamate in the cytosol_0. Methyltransferase (EC 2.1.1.-), encoded by Photobacterium_phosphoreum_A12_bc58__testmultiplegenomes.RAST.CDS.2755.
- ATP + 1,2-Diacyl-sn-glycerol ditetradec-7-enoyl → ADP + 1,2-ditetradec-7-enoyl-sn-glycerol 3-phosphate in the cytosol_0. diacylglycerol kinase (n-C14:1) (EC 2.7.1.107), encoded by Photobacterium_phosphoreum_A12_bc58__testmultiplegenomes.RAST.CDS.3927.
- CTP + 1,2-ditetradec-7-enoyl-sn-glycerol 3-phosphate → PPi + H+ + CDP-1,2-ditetradec-7-enoylglycerol in the cytosol_0. CDP-diacylglycerol synthetase (n-C14:1) (EC 2.7.7.41), encoded by Photobacterium_phosphoreum_A12_bc58__testmultiplegenomes.RAST.CDS.3362 or Photobacterium_phosphoreum_A12_bc58__testmultiplegenomes.RAST.CDS.3361.
- ATP + 1,2-Dianteisoheptadecanoyl-sn-glycerol ⇌ ADP + 1,2-dianteisoheptadecanoyl-sn-glycerol 3-phosphate in the cytosol_0. anteisoheptadecanoyl-Diacylglycerol kinase (EC 2.7.1.107), encoded by Photobacterium_phosphoreum_A12_bc58__testmultiplegenomes.RAST.CDS.3927.
- CTP + 1,2-dianteisoheptadecanoyl-sn-glycerol 3-phosphate → PPi + H+ + CDP-1,2-dianteisoheptadecanoylglycerol in the cytosol_0. anteisoheptadecanoyl-phosphatidate cytidylyltransferase (EC 2.7.7.41), encoded by Photobacterium_phosphoreum_A12_bc58__testmultiplegenomes.RAST.CDS.3362 or Photobacterium_phosphoreum_A12_bc58__testmultiplegenomes.RAST.CDS.3361.
- 5-methyl-3-hydroxy-hexanoyl-ACP ⇌ H2O + 5-methyl-trans-hex-2-enoyl-ACP in the cytosol_0. 5-methyl-3-hydroxy-hexanoyl-ACP hydro-lyase (EC 4.2.1.0), encoded by (Photobacterium_phosphoreum_A12_bc58__testmultiplegenomes.RAST.CDS.3354 or Photobacterium_phosphoreum_A12_bc58__testmultiplegenomes.RAST.CDS.3353) or (Photobacterium_phosphoreum_A12_bc58__testmultiplegenomes.RAST.CDS.2332 or Photobacterium_phosphoreum_A12_bc58__testmultiplegenomes.RAST.CDS.2333).
- 7-methyl-3-hydroxy-octanoyl-ACP ⇌ H2O + 7-methyl-trans-oct-2-enoyl-ACP in the cytosol_0. 7-methyl-3-hydroxy-octanoyl-ACP hydro-lyase (EC 4.2.1.0), encoded by (Photobacterium_phosphoreum_A12_bc58__testmultiplegenomes.RAST.CDS.3354 or Photobacterium_phosphoreum_A12_bc58__testmultiplegenomes.RAST.CDS.3353) or (Photobacterium_phosphoreum_A12_bc58__testmultiplegenomes.RAST.CDS.2332 or Photobacterium_phosphoreum_A12_bc58__testmultiplegenomes.RAST.CDS.2333).
- Acetyl-CoA + Spermidine → CoA + H+ + N8-Acetylspermidine in the cytosol_0. Spermidine acetyltransferase (N8) (EC 2.3.1.57), encoded by Photobacterium_phosphoreum_A12_bc58__testmultiplegenomes.RAST.CDS.4671.
- H2O + ATP + Selenomethionine → Phosphate + PPi + H+ + Se-Adenosylselenomethionine in the cytosol_0. ATP L selenomethione S adenosyltransferase (EC 2.5.1.6), encoded by Photobacterium_phosphoreum_A12_bc58__testmultiplegenomes.RAST.CDS.114.
- NAD + TTP → NADP + H+ + dTDP in the cytosol_0. NAD kinase (dTTP) (EC 2.7.1.23), encoded by Photobacterium_phosphoreum_A12_bc58__testmultiplegenomes.RAST.CDS.1263.
- 24 UDP-N-acetylglucosamine + Palmitoyllipoteichoic acid (n=24), linked, unsubstituted ⇌ 24 UDP + Palmitoyllipoteichoic acid (n=24), linked, N-acetyl-D-glucosamine in the cytosol_0. palmitoyl-lipoteichoic acid synthesis (n=24), linked, N-acetylglucosamine substituted (EC 2.7.8.-), encoded by Photobacterium_phosphoreum_A12_bc58__testmultiplegenomes.RAST.CDS.1464.
- H2O + gly-pro-L → Glycine + L-Proline in the cytosol_0. methionyl aminopeptidase, encoded by Photobacterium_phosphoreum_A12_bc58__testmultiplegenomes.RAST.CDS.3368 or Photobacterium_phosphoreum_A12_bc58__testmultiplegenomes.RAST.CDS.2347 or (Photobacterium_phosphoreum_A12_bc58__testmultiplegenomes.RAST.CDS.3973 or Photobacterium_phosphoreum_A12_bc58__testmultiplegenomes.RAST.CDS.1055 or Photobacterium_phosphoreum_A12_bc58__testmultiplegenomes.RAST.CDS.1056) or (Photobacterium_phosphoreum_A12_bc58__testmultiplegenomes.RAST.CDS.1329 or Photobacterium_phosphoreum_A12_bc58__testmultiplegenomes.RAST.CDS.1330 or Photobacterium_phosphoreum_A12_bc58__testmultiplegenomes.RAST.CDS.1327 or Photobacterium_phosphoreum_A12_bc58__testmultiplegenomes.RAST.CDS.1328).
- L-Proline + Ubiquinone-8 → H+ + 1-Pyrroline-5-carboxylate + Ubiquinol-8 in the cytosol_0. proline oxidase (EC 1.5.1.2), encoded by Photobacterium_phosphoreum_A12_bc58__testmultiplegenomes.RAST.CDS.4057 or Photobacterium_phosphoreum_A12_bc58__testmultiplegenomes.RAST.CDS.4058 or Photobacterium_phosphoreum_A12_bc58__testmultiplegenomes.RAST.CDS.4059.
- ATP + CoA + fa4 → PPi + AMP + fa4coa in the cytosol_0. FACOAL150(anteiso) (EC 6.2.1.3), encoded by Photobacterium_phosphoreum_A12_bc58__testmultiplegenomes.RAST.CDS.1691 or Photobacterium_phosphoreum_A12_bc58__testmultiplegenomes.RAST.CDS.1692 or Photobacterium_phosphoreum_A12_bc58__testmultiplegenomes.RAST.CDS.4154 or Photobacterium_phosphoreum_A12_bc58__testmultiplegenomes.RAST.CDS.999.
- (R)-3-Hydroxyacyl-[acyl-carrier protein] ⇌ H2O + But-2-enoyl-[acyl-carrier protein] in the cytosol_0. 3-hydroxyacyl-[acyl-carrier-protein] dehydratase (n-C4:0) (EC 4.2.1.58), encoded by Photobacterium_phosphoreum_A12_bc58__testmultiplegenomes.RAST.CDS.2333 or Photobacterium_phosphoreum_A12_bc58__testmultiplegenomes.RAST.CDS.2332.
- ATP + 1,2-Diisopentadecanoyl-sn-glycerol ⇌ ADP + 1,2-diisopentadecanoyl-sn-glycerol 3-phosphate in the cytosol_0. isopentadecanoyl-Diacylglycerol kinase (EC 2.7.1.107), encoded by Photobacterium_phosphoreum_A12_bc58__testmultiplegenomes.RAST.CDS.3927.
- CTP + 1,2-diisopentadecanoyl-sn-glycerol 3-phosphate → PPi + H+ + CDP-1,2-diisopentadecanoylglycerol in the cytosol_0. isopentadecanoyl-phosphatidate cytidylyltransferase (EC 2.7.7.41), encoded by Photobacterium_phosphoreum_A12_bc58__testmultiplegenomes.RAST.CDS.3362 or Photobacterium_phosphoreum_A12_bc58__testmultiplegenomes.RAST.CDS.3361.
- 24 UDP-N-acetylglucosamine + Anteisopentadecanoyllipoteichoic acid (n=24), linked, unsubstituted ⇌ 24 UDP + Anteisopentadecanoyllipoteichoic acid (n=24), linked, N-acetyl-D-glucosamine in the cytosol_0. anteisopentadecanoyl-lipoteichoic acid synthesis (n=24), linked, N-acetylglucosamine substituted (EC 2.7.8.-), encoded by Photobacterium_phosphoreum_A12_bc58__testmultiplegenomes.RAST.CDS.1464.
- ATP + 1,2-Diacyl-sn-glycerol dihexadecanoyl → ADP + 1,2-dihexadecanoyl-sn-glycerol 3-phosphate in the cytosol_0. diacylglycerol kinase (n-C16:0) (EC 2.7.1.107), encoded by Photobacterium_phosphoreum_A12_bc58__testmultiplegenomes.RAST.CDS.3927.
- CTP + 1,2-dihexadecanoyl-sn-glycerol 3-phosphate → PPi + H+ + CDP-1,2-dihexadecanoylglycerol in the cytosol_0. CDP-diacylglycerol synthetase (n-C16:0) (EC 2.7.7.41), encoded by Photobacterium_phosphoreum_A12_bc58__testmultiplegenomes.RAST.CDS.3361 or Photobacterium_phosphoreum_A12_bc58__testmultiplegenomes.RAST.CDS.3362.
- ATP + NH3 + Undecaprenyl-diphospho-N-acetylmuramoyl-(N-acetylglucosamine)-L-alanyl-D-glutamyl-L-lysyl-D-alanyl-D-alanine → ADP + Phosphate + H+ + Undecaprenyl-diphospho-N-acetylmuramoyl-(N-acetylglucosamine)-L-alanyl-D-glutaminyl-L-lysyl-D-alanyl-D-alanine in the cytosol_0. Undecaprenyl-diphospho-N-acetylmuramoyl-(N-acetylglucosamine)- (EC 6.3.1.2), encoded by Photobacterium_phosphoreum_A12_bc58__testmultiplegenomes.RAST.CDS.762.
- 11-methyl-3-hydroxy-dodecanoyl-ACP ⇌ H2O + 11-methyl-trans-dodec-2-enoyl-ACP in the cytosol_0. 11-methyl-3-hydroxy-dodecanoyl-ACP hydro-lyase (EC 4.2.1.0), encoded by (Photobacterium_phosphoreum_A12_bc58__testmultiplegenomes.RAST.CDS.2332 or Photobacterium_phosphoreum_A12_bc58__testmultiplegenomes.RAST.CDS.2333) or (Photobacterium_phosphoreum_A12_bc58__testmultiplegenomes.RAST.CDS.3353 or Photobacterium_phosphoreum_A12_bc58__testmultiplegenomes.RAST.CDS.3354).
- 6-methyl-3-hydroxy-octanoyl-ACP ⇌ H2O + 6-methyl-trans-oct-2-enoyl-ACP in the cytosol_0. 6-methyl-3-hydroxy-octanoyl-ACP hydro-lyase (EC 4.2.1.0), encoded by Photobacterium_phosphoreum_A12_bc58__testmultiplegenomes.RAST.CDS.2332 or Photobacterium_phosphoreum_A12_bc58__testmultiplegenomes.RAST.CDS.2333.
- → RNA transcription in the cytosol_0. RNA transcription, encoded by (Photobacterium_phosphoreum_A12_bc58__testmultiplegenomes.RAST.CDS.817 or Photobacterium_phosphoreum_A12_bc58__testmultiplegenomes.RAST.CDS.816 or Photobacterium_phosphoreum_A12_bc58__testmultiplegenomes.RAST.CDS.818) and Photobacterium_phosphoreum_A12_bc58__testmultiplegenomes.RAST.CDS.65 and Photobacterium_phosphoreum_A12_bc58__testmultiplegenomes.RAST.CDS.307 and Photobacterium_phosphoreum_A12_bc58__testmultiplegenomes.RAST.CDS.3102 and Photobacterium_phosphoreum_A12_bc58__testmultiplegenomes.RAST.CDS.1004 and Photobacterium_phosphoreum_A12_bc58__testmultiplegenomes.RAST.CDS.624 and Photobacterium_phosphoreum_A12_bc58__testmultiplegenomes.RAST.CDS.1194 and (Photobacterium_phosphoreum_A12_bc58__testmultiplegenomes.RAST.CDS.817 or Photobacterium_phosphoreum_A12_bc58__testmultiplegenomes.RAST.CDS.816 or Photobacterium_phosphoreum_A12_bc58__testmultiplegenomes.RAST.CDS.818).
- (R)-3-hydroxy-cis-dodec-5-enoyl-[acyl-carrier protein] ⇌ H2O + trans-3-cis-5-dodecenoyl-[acyl-carrier protein] in the cytosol_0. 3-hydroxyacyl-[acyl-carrier-protein] dehydratase (n-C12:1) (EC 4.2.1.61), encoded by (Photobacterium_phosphoreum_A12_bc58__testmultiplegenomes.RAST.CDS.2332 or Photobacterium_phosphoreum_A12_bc58__testmultiplegenomes.RAST.CDS.2333) or (Photobacterium_phosphoreum_A12_bc58__testmultiplegenomes.RAST.CDS.3353 or Photobacterium_phosphoreum_A12_bc58__testmultiplegenomes.RAST.CDS.3354).
- H2O + two linked disacharide pentapeptide and tetrapeptide murein units (uncrosslinked, middle of chain) ⇌ D-Alanine + two linked disacharide tetrapeptide murein units (uncrosslinked, middle of chain) in the cytosol_0. murein D,D-carboxypeptidase (murein5p4p) (periplasm) (EC 3.4.16.4), encoded by Photobacterium_phosphoreum_A12_bc58__testmultiplegenomes.RAST.CDS.1183 or Photobacterium_phosphoreum_A12_bc58__testmultiplegenomes.RAST.CDS.3699 or Photobacterium_phosphoreum_A12_bc58__testmultiplegenomes.RAST.CDS.2303 or Photobacterium_phosphoreum_A12_bc58__testmultiplegenomes.RAST.CDS.3700 or Photobacterium_phosphoreum_A12_bc58__testmultiplegenomes.RAST.CDS.3295 or Photobacterium_phosphoreum_A12_bc58__testmultiplegenomes.RAST.CDS.3698.
- H2O + two disacharide linked murein units, pentapeptide crosslinked tetrapeptide (A2pm->D-ala) (middle of chain) ⇌ D-Alanine + two disacharide linked murein units, tetrapeptide corsslinked tetrapeptide (A2pm->D-ala) (middle of chain) in the cytosol_0. murein D,D-carboxypeptidase (murein5px4p) (periplasm) (EC 3.4.16.4), encoded by Photobacterium_phosphoreum_A12_bc58__testmultiplegenomes.RAST.CDS.3295 or Photobacterium_phosphoreum_A12_bc58__testmultiplegenomes.RAST.CDS.3700 or Photobacterium_phosphoreum_A12_bc58__testmultiplegenomes.RAST.CDS.3698 or Photobacterium_phosphoreum_A12_bc58__testmultiplegenomes.RAST.CDS.1183 or Photobacterium_phosphoreum_A12_bc58__testmultiplegenomes.RAST.CDS.2303 or Photobacterium_phosphoreum_A12_bc58__testmultiplegenomes.RAST.CDS.3699.
- (R)-3-hydroxy-cis-vacc-11-enoyl-[acyl-carrier protein] ⇌ H2O + trans-3-cis-11-vacceoyl-[acyl-carrier protein] in the cytosol_0. 3-hydroxyacyl-[acyl-carrier-protein] dehydratase (n-C18:1) (EC 4.2.1.61), encoded by Photobacterium_phosphoreum_A12_bc58__testmultiplegenomes.RAST.CDS.2332 or Photobacterium_phosphoreum_A12_bc58__testmultiplegenomes.RAST.CDS.2333.
- H2O + GDP-mannose ⇌ GDP + D-Mannose in the cytosol_0. GDP-mannose mannosyl hydrolase, encoded by Photobacterium_phosphoreum_A12_bc58__testmultiplegenomes.RAST.CDS.3175.
- O2 + 4 H+ + 4 Cytochrome c2+ → 2 H2O + 4 Cytochrome c3+ in the cytosol_0. Ferrocytochrome-c:oxygen oxidoreductase (EC 1.7.2.1, 1.9.3.1), encoded by Photobacterium_phosphoreum_A12_bc58__testmultiplegenomes.RAST.CDS.493 or Photobacterium_phosphoreum_A12_bc58__testmultiplegenomes.RAST.CDS.490 or Photobacterium_phosphoreum_A12_bc58__testmultiplegenomes.RAST.CDS.2610 or Photobacterium_phosphoreum_A12_bc58__testmultiplegenomes.RAST.CDS.492.
- H2O2 + 2 H+ + 2 Cytochrome c2+ ⇌ 2 H2O + 2 Cytochrome c3+ in the cytosol_0. Ferrocytochrome-c:hydrogen-peroxide oxidoreductase (EC 1.11.1.5), encoded by Photobacterium_phosphoreum_A12_bc58__testmultiplegenomes.RAST.CDS.4683.
- 14-methyl-3-hydroxy-hexa-decanoyl-ACP ⇌ H2O + 14-methyl-trans-hexa-dec-2-enoyl-ACP in the cytosol_0. 14-methyl-3-hydroxy-hexa-decanoyl-ACP hydro-lyase (EC 4.2.1.0), encoded by (Photobacterium_phosphoreum_A12_bc58__testmultiplegenomes.RAST.CDS.3353 or Photobacterium_phosphoreum_A12_bc58__testmultiplegenomes.RAST.CDS.3354) or (Photobacterium_phosphoreum_A12_bc58__testmultiplegenomes.RAST.CDS.2332 or Photobacterium_phosphoreum_A12_bc58__testmultiplegenomes.RAST.CDS.2333).
- H2O + NAD + Aminoacetaldehyde → NADH + Glycine + 2 H+ in the cytosol_0. aldehyde dehydrogenase (aminoacetaldehyde, NAD), encoded by Photobacterium_phosphoreum_A12_bc58__testmultiplegenomes.RAST.CDS.4673.
- Acetyl-CoA + Maltose → CoA + Acetyl-maltose in the cytosol_0. Acetyl-CoA:maltose O-acetyltransferase (EC 2.3.1.79), encoded by Photobacterium_phosphoreum_A12_bc58__testmultiplegenomes.RAST.CDS.4607 or Photobacterium_phosphoreum_A12_bc58__testmultiplegenomes.RAST.CDS.3586.
- H2O + Ala-Leu → L-Alanine + L-Leucine in the cytosol_0. aminopeptidase (EC 3.4.13.18), encoded by Photobacterium_phosphoreum_A12_bc58__testmultiplegenomes.RAST.CDS.3368 or Photobacterium_phosphoreum_A12_bc58__testmultiplegenomes.RAST.CDS.2347 or (Photobacterium_phosphoreum_A12_bc58__testmultiplegenomes.RAST.CDS.1056 or Photobacterium_phosphoreum_A12_bc58__testmultiplegenomes.RAST.CDS.1055 or Photobacterium_phosphoreum_A12_bc58__testmultiplegenomes.RAST.CDS.3973) or (Photobacterium_phosphoreum_A12_bc58__testmultiplegenomes.RAST.CDS.1328 or Photobacterium_phosphoreum_A12_bc58__testmultiplegenomes.RAST.CDS.1327 or Photobacterium_phosphoreum_A12_bc58__testmultiplegenomes.RAST.CDS.1330 or Photobacterium_phosphoreum_A12_bc58__testmultiplegenomes.RAST.CDS.1329).
- 15-methyl-3-hydroxy-hexa-decanoyl-ACP ⇌ H2O + 15-methyl-trans-hexa-dec-2-enoyl-ACP in the cytosol_0. 15-methyl-3-hydroxy-hexa-decanoyl-ACP hydro-lyase (EC 4.2.1.0), encoded by (Photobacterium_phosphoreum_A12_bc58__testmultiplegenomes.RAST.CDS.2332 or Photobacterium_phosphoreum_A12_bc58__testmultiplegenomes.RAST.CDS.2333) or (Photobacterium_phosphoreum_A12_bc58__testmultiplegenomes.RAST.CDS.3353 or Photobacterium_phosphoreum_A12_bc58__testmultiplegenomes.RAST.CDS.3354).
- 24 UDP-glucose + Myristoyllipoteichoic acid (n=24), linked, unsubstituted ⇌ 24 UDP + Myristoyllipoteichoic acid (n=24), linked, glucose substituted in the cytosol_0. myristoyl-lipoteichoic acid synthesis (n=24), linked, glucose substituted (EC 2.4.1.52), encoded by Photobacterium_phosphoreum_A12_bc58__testmultiplegenomes.RAST.CDS.433.
- ATP + CoA + fa12 → PPi + AMP + fa12coa in the cytosol_0. FACOAL170(anteiso) (EC 6.2.1.3), encoded by Photobacterium_phosphoreum_A12_bc58__testmultiplegenomes.RAST.CDS.4154 or Photobacterium_phosphoreum_A12_bc58__testmultiplegenomes.RAST.CDS.999 or Photobacterium_phosphoreum_A12_bc58__testmultiplegenomes.RAST.CDS.1692 or Photobacterium_phosphoreum_A12_bc58__testmultiplegenomes.RAST.CDS.1691.